TRNA-queuosine biosynthesis in Mucilaginibacter terrenus

Class: tRNA modification. Proteins placed by automatic annotation (unreviewed entries).

Member: tRNA-guanosine(34) preQ1 transglycosylase (EC 2.4.2.29). Genes: tgt (DYU05_08115, A0A3E2NX77)
  7-aminomethyl-7-carbaguanine + guanosine(34) in tRNA = 7-aminomethyl-7-carbaguanosine(34) in tRNA + guanine [RHEA:24104]
Member: S-adenosylmethionine:tRNA ribosyltransferase-isomerase (EC 2.4.99.17). Genes: queA (DYU05_07890, A0A3E2NWX0)
  7-aminomethyl-7-carbaguanosine(34) in tRNA + S-adenosyl-L-methionine = epoxyqueuosine(34) in tRNA + adenine + L-methionine + 2 H(+) [RHEA:32155]
Member: epoxyqueuosine reductase (EC 1.17.99.6). Genes: queG (DYU05_06765, A0A3E2NWA4)
  epoxyqueuosine(34) in tRNA + AH2 = queuosine(34) in tRNA + A + H2O [RHEA:32159]
